Carbohydrate-active enzymes of one genome, by CAZy family (locus or protein name [GenBank protein]).
Glycoside Hydrolases (GH) in 40 proteins; GlycosylTransferases (GT) in 56 proteins; Carbohydrate Esterases (CE) in 9 proteins; Carbohydrate-Binding Modules (CBM) in 1 proteins

GH1
  D7316_00174 (Bgla_1) [AZG43605.1]
GH3
  D7316_05321 (BglB) [AZG48700.1]
  D7316_02943 (NagZ) [AZG46342.1]
GH13
  D7316_00467 (Glge_1) [AZG43893.1]
  D7316_00540 (MalL) [AZG43962.1]
  D7316_00312 (TreY) [AZG43743.1]
  D7316_04957 (Glge_2) [AZG48340.1]
  D7316_00465 (GlgB) (fragment) [AZG43891.1]
  D7316_00302 (TreZ) [AZG43733.1]
GH15
  D7316_04214 [AZG47602.1]
  D7316_00097 (fragment) [AZG43531.1]
  D7316_04389 [AZG47777.1]
GH16
  D7316_03983 (Bgla_4) [AZG47374.1]
  D7316_01036 (Bgla_2) [AZG44450.1]
  D7316_02307 (Bgla_3) [AZG45707.1]
GH25
  D7316_01752 (AcM) [AZG45158.1]
GH27
  D7316_05237 (AgaA) [AZG48619.1]
GH39
  D7316_02444 [AZG45844.1]
GH43
  D7316_05277 [AZG48657.1]
GH57
  D7316_05426 [AZG48805.1]
GH63
  D7316_03577 [AZG46972.1]
GH65
  D7316_01761 [AZG45167.1]
GH76
  D7316_04794 [AZG48177.1]
GH77
  D7316_05164 (MalQ) [AZG48547.1]
GH178
  D7316_04847 [AZG48230.1]
GH183
  D7316_00516 [AZG43940.1]
  D7316_03077 [AZG46476.1]
  D7316_02917 [AZG46316.1]
  D7316_01285 [AZG44699.1]
GHnc
  D7316_00006 [AZG43442.1]
  D7316_04737 [AZG48124.1]
  D7316_04568 [AZG47956.1]
  D7316_01168 (fragment) [AZG44582.1]
  D7316_03244 [AZG46643.1]
  D7316_05317 (RpfE) [AZG48696.1]
  D7316_01684 [AZG45091.1]
  D7316_01389 [AZG44798.1]
  D7316_02198 (RpfA) [AZG45602.1]
  D7316_01756 (RpfB) [AZG45162.1]
GT1
  D7316_00807 (Rebg_2) [AZG44223.1]
  D7316_01826 [AZG45231.1]
  D7316_04692 (TylN) [AZG48079.1]
  D7316_04334 [AZG47722.1]
  D7316_01829 [AZG45234.1]
  D7316_00720 (Rebg_1) [AZG44140.1]
GT2
  D7316_02308 (Mftf_1) [AZG45708.1]
  D7316_02305 (WfgD) [AZG45705.1]
  D7316_03181 (CrtQ) [AZG46580.1]
  D7316_04091 (RgtE) [AZG47480.1]
  D7316_03384 (Glft1) [AZG46779.1]
  D7316_04092 [AZG47481.1]
  D7316_01830 (EpsH) [AZG45235.1]
  D7316_03462 (Glft2) [AZG46857.1]
  D7316_02311 (Ppm1_2) [AZG45711.1]
  D7316_01027 (Ppm1_1) [AZG44441.1]
  D7316_04566 [AZG47954.1]
  D7316_03984 [AZG47375.1]
  D7316_02680 [AZG46080.1]
  D7316_04931 (Mftf_2) [AZG48314.1]
  D7316_01397 (WbbL) [AZG44806.1]
GT4
  D7316_05425 [AZG48804.1]
  D7316_04575 (Msha_1) [AZG47963.1]
  D7316_04704 [AZG48091.1]
  D7316_02952 (Pimb_2) [AZG46351.1]
  D7316_04738 (Glgm_1) [AZG48125.1]
  D7316_00816 (Pima_1) [AZG44232.1]
  D7316_04739 (Msha_2) [AZG48126.1]
  D7316_00242 (Pimb_1) [AZG43673.1]
  D7316_05383 (Glgm_2) [AZG48762.1]
  D7316_04763 (MgtA) [AZG48150.1]
  D7316_03712 (Pima_2) [AZG47104.1]
  D7316_04845 (Msha_3) [AZG48228.1]
  D7316_00482 (PimC) [AZG43908.1]
  D7316_04702 [AZG48089.1]
GT20
  D7316_02697 (OtsA) [AZG46096.1]
GT28
  D7316_00275 (MurG) [AZG43706.1]
GT35
  D7316_01000 (GlgP) [AZG44415.1]
GT39
  D7316_01767 (PmT) [AZG45173.1]
GT51
  D7316_04029 (PbpG) [AZG47419.1]
  D7316_03302 (Pona1) [AZG46701.1]
GT53
  D7316_03440 (Emba_2) [AZG46835.1]
  D7316_03439 (Emba_1) [AZG46834.1]
  D7316_03438 (Embc_2) [AZG46833.1]
  D7316_03441 (EmbB) [AZG46836.1]
  D7316_03437 (Embc_1) [AZG46832.1]
GT81
  D7316_05379 (Gpgs_2) [AZG48758.1]
  D7316_00627 (Gpgs_1) [AZG44047.1]
GT85
  D7316_03429 (AftA) [AZG46824.1]
GT87
  D7316_00250 [AZG43681.1]
  D7316_03946 [AZG47337.1]
  D7316_00810 [AZG44226.1]
GT89
  D7316_03459 (AftB) [AZG46854.1]
GT119
  D7316_00274 (FtsW) [AZG43705.1]
  D7316_03661 (RodA) [AZG47054.1]
GTnc
  D7316_03464 [AZG46859.1]
CE1
  D7316_01658 (Fbpa_4) [AZG45065.1]
  D7316_03457 (Fbpa_6) [AZG46852.1]
CE4
  D7316_00634 (PgdA) [AZG44054.1]
CE5
  D7316_01093 [AZG44507.1]
  D7316_04223 [AZG47611.1]
CE14
  D7316_01603 (Mca_1) [AZG45011.1]
  D7316_05359 (Mshb_2) [AZG48738.1]
CEnc
  D7316_04906 (Fbpb_3) [AZG48289.1]
  D7316_03458 (Fbpc_2) [AZG46853.1]
CBM48+GH13
  D7316_00313 (GlgX) [AZG43744.1]

This is Gordonia insulae MMS17-SY073.